Reactions with no subsystem in Brettanomyces bruxellensis (part 6 of 11)
Subsystem of Dekkera_bruxellensis (Yeast-Species-GEMs, models), a genome-scale metabolic model of Brettanomyces bruxellensis. It holds 1703 reactions and 399 genes.

- butyrate [cytoplasm] <-> butyrate [peroxisome]. butyrate (n-C4:0) transport, cytoplasm-peroxisome, no gene assigned.
- hexanoate [extracellular] <-> hexanoate [cytoplasm]. hexanoate (n-C6:0) transport, encoded by A0A3F2Y0V3_DEKBR. MetaNetX MNXR100750.
- hexanoate [cytoplasm] <-> hexanoate [peroxisome]. hexanoate (n-C6:0) transport, cytoplasm-peroxisome, no gene assigned. MetaNetX MNXR100750.
- oleate [extracellular] <-> oleate [cytoplasm]. octadecenoate (n-C18:1) transport, no gene assigned. MetaNetX MNXR99110.
- oleate -> 0.281459 fatty acid backbone + 0.282467 C18:1 chain in the cytoplasm. oleate [cytoplasm] SLIME rxn, no gene assigned. NOTES: pseudo-reaction part of the SLIMEr formalism (PR #112); units in mg/gDWh
- oleate [cytoplasm] <-> oleate [peroxisome]. octadecenoate (n-C18:1) transport, cytoplasm-peroxisome, encoded by A0A3F2Y256_DEKBR and Dekkera_bruxellensis@Seq_2652. MetaNetX MNXR99110.
- oleate [cytoplasm] <-> oleate [endoplasmic reticulum membrane]. oleate transport, cytoplasm-ER membrane, no gene assigned. MetaNetX MNXR99110.
- oleate [cytoplasm] <-> oleate [lipid particle]. octadecenoate (n-C18:1) transport, cytoplasm-lipid particle, no gene assigned. MetaNetX MNXR99110.
- oleate [cell envelope] <-> oleate [cytoplasm]. oleate transport, cell envelope-cytoplasm, no gene assigned. MetaNetX MNXR99110.
- oleate [cytoplasm] <-> oleate [mitochondrion]. oleate transport, no gene assigned. NOTES: added after Gapfilling (PR #185); MNXR99110
- malonyl-CoA [cytoplasm] <-> malonyl-CoA [endoplasmic reticulum membrane]. malonyl-CoA transport, cytoplasm-ER membrane, no gene assigned.
- lauroyl-CoA [cytoplasm] <-> lauroyl-CoA [endoplasmic reticulum membrane]. lauroyl-CoA transport, cytoplasm-ER membrane, no gene assigned.
- myristoyl-CoA [cytoplasm] <-> myristoyl-CoA [endoplasmic reticulum membrane]. myristoyl-CoA transport, cytoplasm-ER membrane, no gene assigned.
- palmitoyl-CoA [cytoplasm] <-> palmitoyl-CoA [endoplasmic reticulum membrane]. palmitoyl-CoA transport, cytoplasm-ER membrane, no gene assigned. MetaNetX MNXR103046.
- palmitoleoyl-CoA(4-) [cytoplasm] <-> palmitoleoyl-CoA(4-) [endoplasmic reticulum membrane]. palmitoleoyl-CoA transport, cytoplasm-ER membrane, no gene assigned.
- stearoyl-CoA [cytoplasm] <-> stearoyl-CoA [endoplasmic reticulum membrane]. stearoyl-CoA transport, cytoplasm-ER membrane, no gene assigned. MetaNetX MNXR104598.
- stearoyl-CoA + sn-2-acyl-1-lysophosphatidylinositol (16:1) <-> CoA + 1-phosphatidyl-1D-myo-inositol (1-18:0, 2-16:1) in the endoplasmic reticulum membrane. lysoPI acyltransferase (1-18:0, 2-16:1), ER membrane (EC 2.3.-.-), encoded by A0A3F2Y5G3_DEKBR.
- 1-phosphatidyl-1D-myo-inositol (1-18:0, 2-16:1) [cytoplasm] <-> 1-phosphatidyl-1D-myo-inositol (1-18:0, 2-16:1) [endoplasmic reticulum membrane]. 1-phosphatidyl-1D-myo-inositol (1-18:0, 2-16:1) transport, cytoplasm-ER membrane, no gene assigned.
- 1-phosphatidyl-1D-myo-inositol (1-18:0, 2-16:1) [endoplasmic reticulum membrane] <-> 1-phosphatidyl-1D-myo-inositol (1-18:0, 2-16:1) [Golgi membrane]. 1-phosphatidyl-1D-myo-inositol (1-18:0, 2-16:1) transport, ER membrane-Golgi membrane, no gene assigned.
- 1-phosphatidyl-1D-myo-inositol (1-18:0, 2-16:1) [endoplasmic reticulum membrane] <-> 1-phosphatidyl-1D-myo-inositol (1-18:0, 2-16:1) [vacuolar membrane]. 1-phosphatidyl-1D-myo-inositol (1-18:0, 2-16:1) transport, ER membrane-vacuolar membrane, no gene assigned.
- 1-phosphatidyl-1D-myo-inositol (1-18:0, 2-16:1) [endoplasmic reticulum membrane] <-> 1-phosphatidyl-1D-myo-inositol (1-18:0, 2-16:1) [cell envelope]. 1-phosphatidyl-1D-myo-inositol (1-18:0, 2-16:1) transport, ER membrane-cell envelope, no gene assigned.
- 1-phosphatidyl-1D-myo-inositol (1-18:0, 2-16:1) [endoplasmic reticulum membrane] <-> 1-phosphatidyl-1D-myo-inositol (1-18:0, 2-16:1) [nucleus]. 1-phosphatidyl-1D-myo-inositol (1-18:0, 2-16:1) transport, ER membrane-nucleus, no gene assigned.
- stearoyl-CoA + sn-2-acyl-1-lysophosphatidylinositol (18:1) <-> CoA + 1-phosphatidyl-1D-myo-inositol (1-18:0, 2-18:1) in the endoplasmic reticulum membrane. lysoPI acyltransferase (1-18:0, 2-18:1), ER membrane (EC 2.3.-.-), encoded by A0A3F2Y5G3_DEKBR.
- 1-phosphatidyl-1D-myo-inositol (1-18:0, 2-18:1) [cytoplasm] <-> 1-phosphatidyl-1D-myo-inositol (1-18:0, 2-18:1) [endoplasmic reticulum membrane]. 1-phosphatidyl-1D-myo-inositol (1-18:0, 2-18:1) transport, cytoplasm-ER membrane, no gene assigned.
- 1-phosphatidyl-1D-myo-inositol (1-18:0, 2-18:1) [endoplasmic reticulum membrane] <-> 1-phosphatidyl-1D-myo-inositol (1-18:0, 2-18:1) [Golgi membrane]. 1-phosphatidyl-1D-myo-inositol (1-18:0, 2-18:1) transport, ER membrane-Golgi membrane, no gene assigned.
- 1-phosphatidyl-1D-myo-inositol (1-18:0, 2-18:1) [endoplasmic reticulum membrane] <-> 1-phosphatidyl-1D-myo-inositol (1-18:0, 2-18:1) [vacuolar membrane]. 1-phosphatidyl-1D-myo-inositol (1-18:0, 2-18:1) transport, ER membrane-vacuolar membrane, no gene assigned.
- 1-phosphatidyl-1D-myo-inositol (1-18:0, 2-18:1) [endoplasmic reticulum membrane] <-> 1-phosphatidyl-1D-myo-inositol (1-18:0, 2-18:1) [cell envelope]. 1-phosphatidyl-1D-myo-inositol (1-18:0, 2-18:1) transport, ER membrane-cell envelope, no gene assigned.
- 1-phosphatidyl-1D-myo-inositol (1-18:0, 2-18:1) [endoplasmic reticulum membrane] <-> 1-phosphatidyl-1D-myo-inositol (1-18:0, 2-18:1) [nucleus]. 1-phosphatidyl-1D-myo-inositol (1-18:0, 2-18:1) transport, ER membrane-nucleus, no gene assigned.
- oleoyl-CoA [cytoplasm] <-> oleoyl-CoA [endoplasmic reticulum membrane]. oleoyl-CoA transport, cytoplasm-ER membrane, no gene assigned. MetaNetX MNXR128426.
- H+ [cytoplasm] <-> H+ [endoplasmic reticulum membrane]. H+ transport, cytoplasm-ER membrane, no gene assigned. MetaNetX MNXR100765.
- H2O [cytoplasm] <-> H2O [endoplasmic reticulum membrane]. H2O transport, cytoplasm-ER membrane, encoded by Dekkera_bruxellensis@Seq_4842. MetaNetX MNXR98641.
- CO2 [cytoplasm] <-> CO2 [endoplasmic reticulum membrane]. CO2 transport, cytoplasm-ER membrane, no gene assigned. MetaNetX MNXR96810.
- CoA [cytoplasm] <-> CoA [endoplasmic reticulum membrane]. coenzyme A transport, cytoplasm-ER membrane, no gene assigned. MetaNetX MNXR96815.
- NADPH [cytoplasm] <-> NADPH [endoplasmic reticulum membrane]. NADPH transport, cytoplasm-ER membrane, no gene assigned. MetaNetX MNXR101894.
- oxygen [cytoplasm] <-> oxygen [endoplasmic reticulum membrane]. O2 transport, cytoplasm-ER membrane, no gene assigned. MetaNetX MNXR102090.
- NADH [cytoplasm] <-> NADH [endoplasmic reticulum membrane]. NADH transport, cytoplasm-ER membrane, no gene assigned. MetaNetX MNXR101881.
- NAD [cytoplasm] <-> NAD [endoplasmic reticulum membrane]. NAD transport, cytoplasm-ER membrane, no gene assigned. MetaNetX MNXR101900.
- glycerol 3-phosphate [cytoplasm] <-> glycerol 3-phosphate [endoplasmic reticulum membrane]. glycerol 3-phosphate transport, cytoplasm-ER membrane, no gene assigned. MetaNetX MNXR100308.
- diphosphate [cytoplasm] <-> diphosphate [endoplasmic reticulum membrane]. diphosphate transport, cytoplasm-ER membrane, no gene assigned. MetaNetX MNXR103112.
- phosphate [cytoplasm] <-> phosphate [endoplasmic reticulum membrane]. phosphate transport, cytoplasm-ER membrane, no gene assigned. MetaNetX MNXR102871.
- CTP [cytoplasm] <-> CTP [endoplasmic reticulum membrane]. CTP transport, cytoplasm-ER membrane, no gene assigned. MetaNetX MNXR96946.
- H+ + phosphatidate (1-16:0, 2-16:1) + CTP <-> diphosphate + CDP-diacylglycerol (1-16:0, 2-16:1) in the endoplasmic reticulum membrane. CDP-diacylglycerol synthase (1-16:0, 2-16:1), ER membrane (EC 2.7.7.41), encoded by A0A3F2Y9S9_DEKBR. NOTES: added after Gapfilling;
- H+ + phosphatidate (1-16:1, 2-16:1) + CTP <-> diphosphate + CDP-diacylglycerol (1-16:1, 2-16:1) in the endoplasmic reticulum membrane. CDP-diacylglycerol synthase (1-16:1, 2-16:1), ER membrane (EC 2.7.7.41), encoded by A0A3F2Y9S9_DEKBR. NOTES: added after Gapfilling;
- H+ + phosphatidate (1-18:0, 2-16:1) + CTP <-> diphosphate + CDP-diacylglycerol (1-18:0, 2-16:1) in the endoplasmic reticulum membrane. CDP-diacylglycerol synthase (1-18:0, 2-16:1), ER membrane (EC 2.7.7.41), encoded by A0A3F2Y9S9_DEKBR. NOTES: added after Gapfilling;
- H+ + phosphatidate (1-18:1, 2-16:1) + CTP <-> diphosphate + CDP-diacylglycerol (1-18:1, 2-16:1) in the endoplasmic reticulum membrane. CDP-diacylglycerol synthase (1-18:1, 2-16:1), ER membrane (EC 2.7.7.41), encoded by A0A3F2Y9S9_DEKBR. NOTES: added after Gapfilling;
- H+ + phosphatidate (1-16:0, 2-18:1) + CTP <-> diphosphate + CDP-diacylglycerol (1-16:0, 2-18:1) in the endoplasmic reticulum membrane. CDP-diacylglycerol synthase (1-16:0, 2-18:1), ER membrane (EC 2.7.7.41), encoded by A0A3F2Y9S9_DEKBR. NOTES: added after Gapfilling;
- H+ + phosphatidate (1-16:1, 2-18:1) + CTP <-> diphosphate + CDP-diacylglycerol (1-16:1, 2-18:1) in the endoplasmic reticulum membrane. CDP-diacylglycerol synthase (1-16:1, 2-18:1), ER membrane (EC 2.7.7.41), encoded by A0A3F2Y9S9_DEKBR. NOTES: added after Gapfilling;
- H+ + phosphatidate (1-18:0, 2-18:1) + CTP <-> diphosphate + CDP-diacylglycerol (1-18:0, 2-18:1) in the endoplasmic reticulum membrane. CDP-diacylglycerol synthase (1-18:0, 2-18:1), ER membrane (EC 2.7.7.41), encoded by A0A3F2Y9S9_DEKBR. NOTES: added after Gapfilling;
- H+ + phosphatidate (1-18:1, 2-18:1) + CTP <-> diphosphate + CDP-diacylglycerol (1-18:1, 2-18:1) in the endoplasmic reticulum membrane. CDP-diacylglycerol synthase (1-18:1, 2-18:1), ER membrane (EC 2.7.7.41), encoded by A0A3F2Y9S9_DEKBR. NOTES: added after Gapfilling;
- CMP [cytoplasm] <-> CMP [endoplasmic reticulum membrane]. CMP transport, cytoplasm-ER membrane, no gene assigned. MetaNetX MNXR96806.
- CDP-ethanolamine [cytoplasm] <-> CDP-ethanolamine [endoplasmic reticulum membrane]. CDP-ethanolamine transport, cytoplasm-ER membrane, no gene assigned.
- CDP-choline [cytoplasm] <-> CDP-choline [endoplasmic reticulum membrane]. CDP-choline transport, cytoplasm-ER membrane, no gene assigned. MetaNetX MNXR105436.
- ATP [cytoplasm] <-> ATP [endoplasmic reticulum membrane]. ATP transport, cytoplasm-ER membrane, no gene assigned. MetaNetX MNXR96140.
- AMP [cytoplasm] <-> AMP [endoplasmic reticulum membrane]. AMP transport, cytoplasm-ER membrane, no gene assigned. MetaNetX MNXR95830.
- 1-phosphatidyl-1D-myo-inositol (1-16:0, 2-16:1) [cytoplasm] <-> 1-phosphatidyl-1D-myo-inositol (1-16:0, 2-16:1) [endoplasmic reticulum membrane]. 1-phosphatidyl-1D-myo-inositol (1-16:0, 2-16:1) transport, cytoplasm-ER membrane, no gene assigned.
- 1-phosphatidyl-1D-myo-inositol (1-16:0, 2-16:1) [endoplasmic reticulum membrane] <-> 1-phosphatidyl-1D-myo-inositol (1-16:0, 2-16:1) [Golgi membrane]. 1-phosphatidyl-1D-myo-inositol (1-16:0, 2-16:1) transport, ER membrane-Golgi membrane, no gene assigned.
- 1-phosphatidyl-1D-myo-inositol (1-16:0, 2-16:1) [endoplasmic reticulum membrane] <-> 1-phosphatidyl-1D-myo-inositol (1-16:0, 2-16:1) [vacuolar membrane]. 1-phosphatidyl-1D-myo-inositol (1-16:0, 2-16:1) transport, ER membrane-vacuolar membrane, no gene assigned.
- 1-phosphatidyl-1D-myo-inositol (1-16:0, 2-16:1) [endoplasmic reticulum membrane] <-> 1-phosphatidyl-1D-myo-inositol (1-16:0, 2-16:1) [cell envelope]. 1-phosphatidyl-1D-myo-inositol (1-16:0, 2-16:1) transport, ER membrane-cell envelope, no gene assigned.
- 1-phosphatidyl-1D-myo-inositol (1-16:0, 2-16:1) [endoplasmic reticulum membrane] <-> 1-phosphatidyl-1D-myo-inositol (1-16:0, 2-16:1) [nucleus]. 1-phosphatidyl-1D-myo-inositol (1-16:0, 2-16:1) transport, ER membrane-nucleus, no gene assigned.
- 1-phosphatidyl-1D-myo-inositol (1-16:1, 2-16:1) [cytoplasm] <-> 1-phosphatidyl-1D-myo-inositol (1-16:1, 2-16:1) [endoplasmic reticulum membrane]. 1-phosphatidyl-1D-myo-inositol (1-16:1, 2-16:1) transport, cytoplasm-ER membrane, no gene assigned.
- 1-phosphatidyl-1D-myo-inositol (1-16:1, 2-16:1) [endoplasmic reticulum membrane] <-> 1-phosphatidyl-1D-myo-inositol (1-16:1, 2-16:1) [Golgi membrane]. 1-phosphatidyl-1D-myo-inositol (1-16:1, 2-16:1) transport, ER membrane-Golgi membrane, no gene assigned.
- 1-phosphatidyl-1D-myo-inositol (1-16:1, 2-16:1) [endoplasmic reticulum membrane] <-> 1-phosphatidyl-1D-myo-inositol (1-16:1, 2-16:1) [vacuolar membrane]. 1-phosphatidyl-1D-myo-inositol (1-16:1, 2-16:1) transport, ER membrane-vacuolar membrane, no gene assigned.
- 1-phosphatidyl-1D-myo-inositol (1-16:1, 2-16:1) [endoplasmic reticulum membrane] <-> 1-phosphatidyl-1D-myo-inositol (1-16:1, 2-16:1) [cell envelope]. 1-phosphatidyl-1D-myo-inositol (1-16:1, 2-16:1) transport, ER membrane-cell envelope, no gene assigned.
- 1-phosphatidyl-1D-myo-inositol (1-16:1, 2-16:1) [endoplasmic reticulum membrane] <-> 1-phosphatidyl-1D-myo-inositol (1-16:1, 2-16:1) [nucleus]. 1-phosphatidyl-1D-myo-inositol (1-16:1, 2-16:1) transport, ER membrane-nucleus, no gene assigned.
- 1-phosphatidyl-1D-myo-inositol (1-18:1, 2-16:1) [cytoplasm] <-> 1-phosphatidyl-1D-myo-inositol (1-18:1, 2-16:1) [endoplasmic reticulum membrane]. 1-phosphatidyl-1D-myo-inositol (1-18:1, 2-16:1) transport, cytoplasm-ER membrane, no gene assigned.
- 1-phosphatidyl-1D-myo-inositol (1-18:1, 2-16:1) [endoplasmic reticulum membrane] <-> 1-phosphatidyl-1D-myo-inositol (1-18:1, 2-16:1) [Golgi membrane]. 1-phosphatidyl-1D-myo-inositol (1-18:1, 2-16:1) transport, ER membrane-Golgi membrane, no gene assigned.
- 1-phosphatidyl-1D-myo-inositol (1-18:1, 2-16:1) [endoplasmic reticulum membrane] <-> 1-phosphatidyl-1D-myo-inositol (1-18:1, 2-16:1) [vacuolar membrane]. 1-phosphatidyl-1D-myo-inositol (1-18:1, 2-16:1) transport, ER membrane-vacuolar membrane, no gene assigned.
- 1-phosphatidyl-1D-myo-inositol (1-18:1, 2-16:1) [endoplasmic reticulum membrane] <-> 1-phosphatidyl-1D-myo-inositol (1-18:1, 2-16:1) [cell envelope]. 1-phosphatidyl-1D-myo-inositol (1-18:1, 2-16:1) transport, ER membrane-cell envelope, no gene assigned.
- 1-phosphatidyl-1D-myo-inositol (1-18:1, 2-16:1) [endoplasmic reticulum membrane] <-> 1-phosphatidyl-1D-myo-inositol (1-18:1, 2-16:1) [nucleus]. 1-phosphatidyl-1D-myo-inositol (1-18:1, 2-16:1) transport, ER membrane-nucleus, no gene assigned.
- 1-phosphatidyl-1D-myo-inositol (1-16:0, 2-18:1) [cytoplasm] <-> 1-phosphatidyl-1D-myo-inositol (1-16:0, 2-18:1) [endoplasmic reticulum membrane]. 1-phosphatidyl-1D-myo-inositol (1-16:0, 2-18:1) transport, cytoplasm-ER membrane, no gene assigned.
- 1-phosphatidyl-1D-myo-inositol (1-16:0, 2-18:1) [endoplasmic reticulum membrane] <-> 1-phosphatidyl-1D-myo-inositol (1-16:0, 2-18:1) [Golgi membrane]. 1-phosphatidyl-1D-myo-inositol (1-16:0, 2-18:1) transport, ER membrane-Golgi membrane, no gene assigned.
- 1-phosphatidyl-1D-myo-inositol (1-16:0, 2-18:1) [endoplasmic reticulum membrane] <-> 1-phosphatidyl-1D-myo-inositol (1-16:0, 2-18:1) [vacuolar membrane]. 1-phosphatidyl-1D-myo-inositol (1-16:0, 2-18:1) transport, ER membrane-vacuolar membrane, no gene assigned.
- 1-phosphatidyl-1D-myo-inositol (1-16:0, 2-18:1) [endoplasmic reticulum membrane] <-> 1-phosphatidyl-1D-myo-inositol (1-16:0, 2-18:1) [cell envelope]. 1-phosphatidyl-1D-myo-inositol (1-16:0, 2-18:1) transport, ER membrane-cell envelope, no gene assigned.
- 1-phosphatidyl-1D-myo-inositol (1-16:0, 2-18:1) [endoplasmic reticulum membrane] <-> 1-phosphatidyl-1D-myo-inositol (1-16:0, 2-18:1) [nucleus]. 1-phosphatidyl-1D-myo-inositol (1-16:0, 2-18:1) transport, ER membrane-nucleus, no gene assigned.
- 1-phosphatidyl-1D-myo-inositol (1-16:1, 2-18:1) [cytoplasm] <-> 1-phosphatidyl-1D-myo-inositol (1-16:1, 2-18:1) [endoplasmic reticulum membrane]. 1-phosphatidyl-1D-myo-inositol (1-16:1, 2-18:1) transport, cytoplasm-ER membrane, no gene assigned.
- 1-phosphatidyl-1D-myo-inositol (1-16:1, 2-18:1) [endoplasmic reticulum membrane] <-> 1-phosphatidyl-1D-myo-inositol (1-16:1, 2-18:1) [Golgi membrane]. 1-phosphatidyl-1D-myo-inositol (1-16:1, 2-18:1) transport, ER membrane-Golgi membrane, no gene assigned.
- 1-phosphatidyl-1D-myo-inositol (1-16:1, 2-18:1) [endoplasmic reticulum membrane] <-> 1-phosphatidyl-1D-myo-inositol (1-16:1, 2-18:1) [vacuolar membrane]. 1-phosphatidyl-1D-myo-inositol (1-16:1, 2-18:1) transport, ER membrane-vacuolar membrane, no gene assigned.
- 1-phosphatidyl-1D-myo-inositol (1-16:1, 2-18:1) [endoplasmic reticulum membrane] <-> 1-phosphatidyl-1D-myo-inositol (1-16:1, 2-18:1) [cell envelope]. 1-phosphatidyl-1D-myo-inositol (1-16:1, 2-18:1) transport, ER membrane-cell envelope, no gene assigned.
- 1-phosphatidyl-1D-myo-inositol (1-16:1, 2-18:1) [endoplasmic reticulum membrane] <-> 1-phosphatidyl-1D-myo-inositol (1-16:1, 2-18:1) [nucleus]. 1-phosphatidyl-1D-myo-inositol (1-16:1, 2-18:1) transport, ER membrane-nucleus, no gene assigned.
- 1-phosphatidyl-1D-myo-inositol (1-18:1, 2-18:1) [cytoplasm] <-> 1-phosphatidyl-1D-myo-inositol (1-18:1, 2-18:1) [endoplasmic reticulum membrane]. 1-phosphatidyl-1D-myo-inositol (1-18:1, 2-18:1) transport, cytoplasm-ER membrane, no gene assigned.
- 1-phosphatidyl-1D-myo-inositol (1-18:1, 2-18:1) [endoplasmic reticulum membrane] <-> 1-phosphatidyl-1D-myo-inositol (1-18:1, 2-18:1) [Golgi membrane]. 1-phosphatidyl-1D-myo-inositol (1-18:1, 2-18:1) transport, ER membrane-Golgi membrane, no gene assigned.
- 1-phosphatidyl-1D-myo-inositol (1-18:1, 2-18:1) [endoplasmic reticulum membrane] <-> 1-phosphatidyl-1D-myo-inositol (1-18:1, 2-18:1) [vacuolar membrane]. 1-phosphatidyl-1D-myo-inositol (1-18:1, 2-18:1) transport, ER membrane-vacuolar membrane, no gene assigned.
- 1-phosphatidyl-1D-myo-inositol (1-18:1, 2-18:1) [endoplasmic reticulum membrane] <-> 1-phosphatidyl-1D-myo-inositol (1-18:1, 2-18:1) [cell envelope]. 1-phosphatidyl-1D-myo-inositol (1-18:1, 2-18:1) transport, ER membrane-cell envelope, no gene assigned.
- 1-phosphatidyl-1D-myo-inositol (1-18:1, 2-18:1) [endoplasmic reticulum membrane] <-> 1-phosphatidyl-1D-myo-inositol (1-18:1, 2-18:1) [nucleus]. 1-phosphatidyl-1D-myo-inositol (1-18:1, 2-18:1) transport, ER membrane-nucleus, no gene assigned.
- lauroyl-CoA [cytoplasm] <-> lauroyl-CoA [lipid particle]. lauroyl-CoA transport, cytoplasm-lipid particle, no gene assigned.
- myristoyl-CoA [cytoplasm] <-> myristoyl-CoA [lipid particle]. myristoyl-CoA transport, cytoplasm-lipid particle, no gene assigned.
- palmitoyl-CoA [cytoplasm] <-> palmitoyl-CoA [lipid particle]. palmitoyl-CoA transport, cytoplasm-lipid particle, no gene assigned. MetaNetX MNXR103046.
- palmitoleoyl-CoA(4-) [cytoplasm] <-> palmitoleoyl-CoA(4-) [lipid particle]. palmitoleoyl-CoA transport, cytoplasm-lipid particle, no gene assigned.
- stearoyl-CoA [cytoplasm] <-> stearoyl-CoA [lipid particle]. stearoyl-CoA transport, cytoplasm-lipid particle, no gene assigned. MetaNetX MNXR104598.
- oleoyl-CoA [cytoplasm] <-> oleoyl-CoA [lipid particle]. oleoyl-CoA transport, cytoplasm-lipid particle, no gene assigned. MetaNetX MNXR128426.
- glycerol 3-phosphate [cytoplasm] <-> glycerol 3-phosphate [lipid particle]. glycerol 3-phosphate transport, cytoplasm-lipid particle, no gene assigned. MetaNetX MNXR100308.
- NADPH [cytoplasm] <-> NADPH [lipid particle]. NADPH transport, cytoplasm-lipid particle, no gene assigned. MetaNetX MNXR101894.
- ATP [cytoplasm] <-> ATP [lipid particle]. ATP transport, cytoplasm-lipid particle, no gene assigned. MetaNetX MNXR96140.
- AMP [cytoplasm] <-> AMP [lipid particle]. AMP transport, cytoplasm-lipid particle, no gene assigned. MetaNetX MNXR95830.
- diphosphate [cytoplasm] <-> diphosphate [lipid particle]. diphosphate transport, cytoplasm-lipid particle, no gene assigned. MetaNetX MNXR103112.
- H2O [cytoplasm] <-> H2O [lipid particle]. H2O transport, cytoplasm-lipid particle, no gene assigned. MetaNetX MNXR98641.
- ATP [cytoplasm] <-> ATP [cell envelope]. ATP transport, cytoplasm-cell envelope, no gene assigned. MetaNetX MNXR96140.
- ADP [cytoplasm] <-> ADP [cell envelope]. ADP transport, cytoplasm-cell envelope, no gene assigned. MetaNetX MNXR95484.
- H+ [cytoplasm] <-> H+ [cell envelope]. H+ transport, cytoplasm-cell envelope, no gene assigned. MetaNetX MNXR100765.
- H2O [cytoplasm] <-> H2O [cell envelope]. H2O transport, cytoplasm-cell envelope, encoded by Dekkera_bruxellensis@Seq_4842. MetaNetX MNXR98641.
- phosphate [cytoplasm] <-> phosphate [cell envelope]. phosphate transport, cytoplasm-cell envelope, encoded by A0A3F2XXB0_DEKBR or A0A3F2Y8A1_DEKBR. MetaNetX MNXR102871.
- icosanoyl-CoA [cell envelope] <-> icosanoyl-CoA [cytoplasm]. icosanoyl-CoA transport, cell envelope-cytoplasm, no gene assigned.
- icosanoyl-CoA [cytoplasm] <-> icosanoyl-CoA [endoplasmic reticulum membrane]. icosanoyl-CoA transport, cytoplasm-ER membrane, no gene assigned.
- tetracosanoyl-CoA [cell envelope] <-> tetracosanoyl-CoA [cytoplasm]. tetracosanoyl-CoA transport, cell envelope-cytoplasm, no gene assigned. MetaNetX MNXR137463.
- tetracosanoyl-CoA [cytoplasm] <-> tetracosanoyl-CoA [endoplasmic reticulum]. tetracosanoyl-CoA transport, no gene assigned. MetaNetX MNXR137463.
- tetracosanoyl-CoA [cytoplasm] <-> tetracosanoyl-CoA [endoplasmic reticulum membrane]. tetracosanoyl-CoA transport, cytoplasm-ER membrane, no gene assigned. MetaNetX MNXR137463.
- CoA + ATP + lignoceric acid <-> tetracosanoyl-CoA + AMP + diphosphate in the endoplasmic reticulum membrane. fatty-acid--CoA ligase (lignoceric acid), ER membrane, encoded by Dekkera_bruxellensis@Seq_327. MetaNetX MNXR126665.
- tetracosanoyl-CoA [lipid particle] <-> tetracosanoyl-CoA [cytoplasm]. tetracosanoyl-CoA transport, lipid particle-cytoplasm, no gene assigned. MetaNetX MNXR137463.
- hexacosanoyl-CoA [cell envelope] <-> hexacosanoyl-CoA [cytoplasm]. hexacosanoyl-CoA transport, cell envelope-cytoplasm, no gene assigned. MetaNetX MNXR124347.
- hexacosanoyl-CoA [cytoplasm] <-> hexacosanoyl-CoA [endoplasmic reticulum]. hexacosanoyl-CoA transport, no gene assigned. MetaNetX MNXR124347.
- hexacosanoyl-CoA [cytoplasm] <-> hexacosanoyl-CoA [endoplasmic reticulum membrane]. hexacosanoyl-CoA transport, cytoplasm-ER membrane, no gene assigned. MetaNetX MNXR124347.
- CoA + ATP + cerotic acid <-> hexacosanoyl-CoA + AMP + diphosphate in the endoplasmic reticulum membrane. fatty-acid--CoA ligase (cerotic acid), ER membrane, encoded by Dekkera_bruxellensis@Seq_327. MetaNetX MNXR128076.
- hexacosanoyl-CoA [lipid particle] <-> hexacosanoyl-CoA [cytoplasm]. hexacosanoyl-CoA transport, lipid particle-cytoplasm, no gene assigned. MetaNetX MNXR124347.
- 1-phosphatidyl-1D-myo-inositol 4,5-bisphosphate (1-16:0, 2-16:1) [cell envelope] <-> 1-phosphatidyl-1D-myo-inositol 4,5-bisphosphate (1-16:0, 2-16:1) [cytoplasm]. 1-phosphatidyl-1D-myo-inositol 4,5-bisphosphate (1-16:0, 2-16:1) transport, cell envelope-cytoplasm, no gene assigned.
- 1-phosphatidyl-1D-myo-inositol 4,5-bisphosphate (1-16:0, 2-16:1) [nucleus] <-> 1-phosphatidyl-1D-myo-inositol 4,5-bisphosphate (1-16:0, 2-16:1) [cytoplasm]. 1-phosphatidyl-1D-myo-inositol 4,5-bisphosphate (1-16:0, 2-16:1) transport, nucleus-cytoplasm, no gene assigned.
- 1-phosphatidyl-1D-myo-inositol 4,5-bisphosphate (1-16:1, 2-16:1) [cell envelope] <-> 1-phosphatidyl-1D-myo-inositol 4,5-bisphosphate (1-16:1, 2-16:1) [cytoplasm]. 1-phosphatidyl-1D-myo-inositol 4,5-bisphosphate (1-16:1, 2-16:1) transport, cell envelope-cytoplasm, no gene assigned.
- 1-phosphatidyl-1D-myo-inositol 4,5-bisphosphate (1-16:1, 2-16:1) [nucleus] <-> 1-phosphatidyl-1D-myo-inositol 4,5-bisphosphate (1-16:1, 2-16:1) [cytoplasm]. 1-phosphatidyl-1D-myo-inositol 4,5-bisphosphate (1-16:1, 2-16:1) transport, nucleus-cytoplasm, no gene assigned.
- 1-phosphatidyl-1D-myo-inositol 4,5-bisphosphate (1-18:0, 2-16:1) [cell envelope] <-> 1-phosphatidyl-1D-myo-inositol 4,5-bisphosphate (1-18:0, 2-16:1) [cytoplasm]. 1-phosphatidyl-1D-myo-inositol 4,5-bisphosphate (1-18:0, 2-16:1) transport, cell envelope-cytoplasm, no gene assigned.
- 1-phosphatidyl-1D-myo-inositol 4,5-bisphosphate (1-18:0, 2-16:1) [nucleus] <-> 1-phosphatidyl-1D-myo-inositol 4,5-bisphosphate (1-18:0, 2-16:1) [cytoplasm]. 1-phosphatidyl-1D-myo-inositol 4,5-bisphosphate (1-18:0, 2-16:1) transport, nucleus-cytoplasm, no gene assigned.
- 1-phosphatidyl-1D-myo-inositol 4,5-bisphosphate (1-18:1, 2-16:1) [cell envelope] <-> 1-phosphatidyl-1D-myo-inositol 4,5-bisphosphate (1-18:1, 2-16:1) [cytoplasm]. 1-phosphatidyl-1D-myo-inositol 4,5-bisphosphate (1-18:1, 2-16:1) transport, cell envelope-cytoplasm, no gene assigned.
- 1-phosphatidyl-1D-myo-inositol 4,5-bisphosphate (1-18:1, 2-16:1) [nucleus] <-> 1-phosphatidyl-1D-myo-inositol 4,5-bisphosphate (1-18:1, 2-16:1) [cytoplasm]. 1-phosphatidyl-1D-myo-inositol 4,5-bisphosphate (1-18:1, 2-16:1) transport, nucleus-cytoplasm, no gene assigned.
- 1-phosphatidyl-1D-myo-inositol 4,5-bisphosphate (1-16:0, 2-18:1) [cell envelope] <-> 1-phosphatidyl-1D-myo-inositol 4,5-bisphosphate (1-16:0, 2-18:1) [cytoplasm]. 1-phosphatidyl-1D-myo-inositol 4,5-bisphosphate (1-16:0, 2-18:1) transport, cell envelope-cytoplasm, no gene assigned.
- 1-phosphatidyl-1D-myo-inositol 4,5-bisphosphate (1-16:0, 2-18:1) [nucleus] <-> 1-phosphatidyl-1D-myo-inositol 4,5-bisphosphate (1-16:0, 2-18:1) [cytoplasm]. 1-phosphatidyl-1D-myo-inositol 4,5-bisphosphate (1-16:0, 2-18:1) transport, nucleus-cytoplasm, no gene assigned.
- 1-phosphatidyl-1D-myo-inositol 4,5-bisphosphate (1-16:1, 2-18:1) [cell envelope] <-> 1-phosphatidyl-1D-myo-inositol 4,5-bisphosphate (1-16:1, 2-18:1) [cytoplasm]. 1-phosphatidyl-1D-myo-inositol 4,5-bisphosphate (1-16:1, 2-18:1) transport, cell envelope-cytoplasm, no gene assigned.
- 1-phosphatidyl-1D-myo-inositol 4,5-bisphosphate (1-16:1, 2-18:1) [nucleus] <-> 1-phosphatidyl-1D-myo-inositol 4,5-bisphosphate (1-16:1, 2-18:1) [cytoplasm]. 1-phosphatidyl-1D-myo-inositol 4,5-bisphosphate (1-16:1, 2-18:1) transport, nucleus-cytoplasm, no gene assigned.
- 1-phosphatidyl-1D-myo-inositol 4,5-bisphosphate (1-18:0, 2-18:1) [cell envelope] <-> 1-phosphatidyl-1D-myo-inositol 4,5-bisphosphate (1-18:0, 2-18:1) [cytoplasm]. 1-phosphatidyl-1D-myo-inositol 4,5-bisphosphate (1-18:0, 2-18:1) transport, cell envelope-cytoplasm, no gene assigned.
- 1-phosphatidyl-1D-myo-inositol 4,5-bisphosphate (1-18:0, 2-18:1) [nucleus] <-> 1-phosphatidyl-1D-myo-inositol 4,5-bisphosphate (1-18:0, 2-18:1) [cytoplasm]. 1-phosphatidyl-1D-myo-inositol 4,5-bisphosphate (1-18:0, 2-18:1) transport, nucleus-cytoplasm, no gene assigned.
- 1-phosphatidyl-1D-myo-inositol 4,5-bisphosphate (1-18:1, 2-18:1) [cell envelope] <-> 1-phosphatidyl-1D-myo-inositol 4,5-bisphosphate (1-18:1, 2-18:1) [cytoplasm]. 1-phosphatidyl-1D-myo-inositol 4,5-bisphosphate (1-18:1, 2-18:1) transport, cell envelope-cytoplasm, no gene assigned.
- 1-phosphatidyl-1D-myo-inositol 4,5-bisphosphate (1-18:1, 2-18:1) [nucleus] <-> 1-phosphatidyl-1D-myo-inositol 4,5-bisphosphate (1-18:1, 2-18:1) [cytoplasm]. 1-phosphatidyl-1D-myo-inositol 4,5-bisphosphate (1-18:1, 2-18:1) transport, nucleus-cytoplasm, no gene assigned.
- 1-phosphatidyl-1D-myo-inositol 4-phosphate (1-16:0, 2-16:1) [cell envelope] <-> 1-phosphatidyl-1D-myo-inositol 4-phosphate (1-16:0, 2-16:1) [cytoplasm]. 1-phosphatidyl-1D-myo-inositol 4-phosphate (1-16:0, 2-16:1) transport, cell envelope-cytoplasm, no gene assigned.
- 1-phosphatidyl-1D-myo-inositol 4-phosphate (1-16:1, 2-16:1) [cell envelope] <-> 1-phosphatidyl-1D-myo-inositol 4-phosphate (1-16:1, 2-16:1) [cytoplasm]. 1-phosphatidyl-1D-myo-inositol 4-phosphate (1-16:1, 2-16:1) transport, cell envelope-cytoplasm, no gene assigned.
- 1-phosphatidyl-1D-myo-inositol 4-phosphate (1-18:0, 2-16:1) [cell envelope] <-> 1-phosphatidyl-1D-myo-inositol 4-phosphate (1-18:0, 2-16:1) [cytoplasm]. 1-phosphatidyl-1D-myo-inositol 4-phosphate (1-18:0, 2-16:1) transport, cell envelope-cytoplasm, no gene assigned.
- 1-phosphatidyl-1D-myo-inositol 4-phosphate (1-18:1, 2-16:1) [cell envelope] <-> 1-phosphatidyl-1D-myo-inositol 4-phosphate (1-18:1, 2-16:1) [cytoplasm]. 1-phosphatidyl-1D-myo-inositol 4-phosphate (1-18:1, 2-16:1) transport, cell envelope-cytoplasm, no gene assigned.
- 1-phosphatidyl-1D-myo-inositol 4-phosphate (1-16:0, 2-18:1) [cell envelope] <-> 1-phosphatidyl-1D-myo-inositol 4-phosphate (1-16:0, 2-18:1) [cytoplasm]. 1-phosphatidyl-1D-myo-inositol 4-phosphate (1-16:0, 2-18:1) transport, cell envelope-cytoplasm, no gene assigned.
- 1-phosphatidyl-1D-myo-inositol 4-phosphate (1-16:1, 2-18:1) [cell envelope] <-> 1-phosphatidyl-1D-myo-inositol 4-phosphate (1-16:1, 2-18:1) [cytoplasm]. 1-phosphatidyl-1D-myo-inositol 4-phosphate (1-16:1, 2-18:1) transport, cell envelope-cytoplasm, no gene assigned.
- 1-phosphatidyl-1D-myo-inositol 4-phosphate (1-18:0, 2-18:1) [cell envelope] <-> 1-phosphatidyl-1D-myo-inositol 4-phosphate (1-18:0, 2-18:1) [cytoplasm]. 1-phosphatidyl-1D-myo-inositol 4-phosphate (1-18:0, 2-18:1) transport, cell envelope-cytoplasm, no gene assigned.
- 1-phosphatidyl-1D-myo-inositol 4-phosphate (1-18:1, 2-18:1) [cell envelope] <-> 1-phosphatidyl-1D-myo-inositol 4-phosphate (1-18:1, 2-18:1) [cytoplasm]. 1-phosphatidyl-1D-myo-inositol 4-phosphate (1-18:1, 2-18:1) transport, cell envelope-cytoplasm, no gene assigned.
- diglyceride (1-16:0, 2-16:1) [nucleus] <-> diglyceride (1-16:0, 2-16:1) [cytoplasm]. diglyceride (1-16:0, 2-16:1) transport, nucleus-cytoplasm, no gene assigned.
- diglyceride (1-16:0, 2-16:1) [cytoplasm] <-> diglyceride (1-16:0, 2-16:1) [endoplasmic reticulum membrane]. diglyceride (1-16:0, 2-16:1) transport, cytoplasm-ER membrane, no gene assigned.
- diglyceride (1-16:0, 2-16:1) [endoplasmic reticulum membrane] <-> diglyceride (1-16:0, 2-16:1) [Golgi membrane]. diglyceride (1-16:0, 2-16:1) transport, ER membrane-Golgi membrane, no gene assigned.
- diglyceride (1-16:0, 2-16:1) [endoplasmic reticulum membrane] -> 0.568922 diglyceride backbone [endoplasmic reticulum membrane] + 0.256429 C16:0 chain [cytoplasm] + 0.254413 C16:1 chain [cytoplasm]. diglyceride (1-16:0, 2-16:1) [endoplasmic reticulum membrane] SLIME rxn, no gene assigned. NOTES: pseudo-reaction part of the SLIMEr formalism (PR #112); units in mg/gDWh
- diglyceride backbone [endoplasmic reticulum membrane] -> diglyceride backbone [cytoplasm]. diglyceride transport, no gene assigned. NOTES: pseudo-reaction part of the SLIMEr formalism (PR #112); units in mg/gDWh
- diglyceride (1-16:0, 2-16:1) [cytoplasm] <-> diglyceride (1-16:0, 2-16:1) [lipid particle]. diglyceride (1-16:0, 2-16:1) transport, cytoplasm-lipid particle, no gene assigned.
- diglyceride (1-16:0, 2-16:1) [mitochondrial membrane] <-> diglyceride (1-16:0, 2-16:1) [cytoplasm]. diglyceride (1-16:0, 2-16:1) transport, mitochondrial membrane-cytoplasm, no gene assigned.
- diglyceride (1-16:1, 2-16:1) [nucleus] <-> diglyceride (1-16:1, 2-16:1) [cytoplasm]. diglyceride (1-16:1, 2-16:1) transport, nucleus-cytoplasm, no gene assigned.
- diglyceride (1-16:1, 2-16:1) [cytoplasm] <-> diglyceride (1-16:1, 2-16:1) [endoplasmic reticulum membrane]. diglyceride (1-16:1, 2-16:1) transport, cytoplasm-ER membrane, no gene assigned.
- diglyceride (1-16:1, 2-16:1) [endoplasmic reticulum membrane] <-> diglyceride (1-16:1, 2-16:1) [Golgi membrane]. diglyceride (1-16:1, 2-16:1) transport, ER membrane-Golgi membrane, no gene assigned.
- diglyceride (1-16:1, 2-16:1) [endoplasmic reticulum membrane] -> 0.56489 diglyceride backbone [endoplasmic reticulum membrane] + 0.508826 C16:1 chain [cytoplasm]. diglyceride (1-16:1, 2-16:1) [endoplasmic reticulum membrane] SLIME rxn, no gene assigned. NOTES: pseudo-reaction part of the SLIMEr formalism (PR #112); units in mg/gDWh
- diglyceride (1-16:1, 2-16:1) [cytoplasm] <-> diglyceride (1-16:1, 2-16:1) [lipid particle]. diglyceride (1-16:1, 2-16:1) transport, cytoplasm-lipid particle, no gene assigned.
- diglyceride (1-16:1, 2-16:1) [mitochondrial membrane] <-> diglyceride (1-16:1, 2-16:1) [cytoplasm]. diglyceride (1-16:1, 2-16:1) transport, mitochondrial membrane-cytoplasm, no gene assigned.
- diglyceride (1-18:0, 2-16:1) [nucleus] <-> diglyceride (1-18:0, 2-16:1) [cytoplasm]. diglyceride (1-18:0, 2-16:1) transport, nucleus-cytoplasm, no gene assigned.
- diglyceride (1-18:0, 2-16:1) [cytoplasm] <-> diglyceride (1-18:0, 2-16:1) [endoplasmic reticulum membrane]. diglyceride (1-18:0, 2-16:1) transport, cytoplasm-ER membrane, no gene assigned.
- diglyceride (1-18:0, 2-16:1) [endoplasmic reticulum membrane] <-> diglyceride (1-18:0, 2-16:1) [Golgi membrane]. diglyceride (1-18:0, 2-16:1) transport, ER membrane-Golgi membrane, no gene assigned.
- diglyceride (1-18:0, 2-16:1) [endoplasmic reticulum membrane] -> 0.59496 diglyceride backbone [endoplasmic reticulum membrane] + 0.254413 C16:1 chain [cytoplasm] + 0.284483 C18:0 chain [cytoplasm]. diglyceride (1-18:0, 2-16:1) [endoplasmic reticulum membrane] SLIME rxn, no gene assigned. NOTES: pseudo-reaction part of the SLIMEr formalism (PR #112); units in mg/gDWh
- diglyceride (1-18:0, 2-16:1) [cytoplasm] <-> diglyceride (1-18:0, 2-16:1) [lipid particle]. diglyceride (1-18:0, 2-16:1) transport, cytoplasm-lipid particle, no gene assigned.
- diglyceride (1-18:0, 2-16:1) [mitochondrial membrane] <-> diglyceride (1-18:0, 2-16:1) [cytoplasm]. diglyceride (1-18:0, 2-16:1) transport, mitochondrial membrane-cytoplasm, no gene assigned.
- diglyceride (1-18:1, 2-16:1) [nucleus] <-> diglyceride (1-18:1, 2-16:1) [cytoplasm]. diglyceride (1-18:1, 2-16:1) transport, nucleus-cytoplasm, no gene assigned.
- diglyceride (1-18:1, 2-16:1) [cytoplasm] <-> diglyceride (1-18:1, 2-16:1) [endoplasmic reticulum membrane]. diglyceride (1-18:1, 2-16:1) transport, cytoplasm-ER membrane, no gene assigned.
- diglyceride (1-18:1, 2-16:1) [endoplasmic reticulum membrane] <-> diglyceride (1-18:1, 2-16:1) [Golgi membrane]. diglyceride (1-18:1, 2-16:1) transport, ER membrane-Golgi membrane, no gene assigned.
- diglyceride (1-18:1, 2-16:1) [endoplasmic reticulum membrane] -> 0.592944 diglyceride backbone [endoplasmic reticulum membrane] + 0.254413 C16:1 chain [cytoplasm] + 0.282467 C18:1 chain [cytoplasm]. diglyceride (1-18:1, 2-16:1) [endoplasmic reticulum membrane] SLIME rxn, no gene assigned. NOTES: pseudo-reaction part of the SLIMEr formalism (PR #112); units in mg/gDWh
- diglyceride (1-18:1, 2-16:1) [cytoplasm] <-> diglyceride (1-18:1, 2-16:1) [lipid particle]. diglyceride (1-18:1, 2-16:1) transport, cytoplasm-lipid particle, no gene assigned.
- diglyceride (1-18:1, 2-16:1) [mitochondrial membrane] <-> diglyceride (1-18:1, 2-16:1) [cytoplasm]. diglyceride (1-18:1, 2-16:1) transport, mitochondrial membrane-cytoplasm, no gene assigned.
- diglyceride (1-16:0, 2-18:1) [nucleus] <-> diglyceride (1-16:0, 2-18:1) [cytoplasm]. diglyceride (1-16:0, 2-18:1) transport, nucleus-cytoplasm, no gene assigned.
- diglyceride (1-16:0, 2-18:1) [cytoplasm] <-> diglyceride (1-16:0, 2-18:1) [endoplasmic reticulum membrane]. diglyceride (1-16:0, 2-18:1) transport, cytoplasm-ER membrane, no gene assigned.
- diglyceride (1-16:0, 2-18:1) [endoplasmic reticulum membrane] <-> diglyceride (1-16:0, 2-18:1) [Golgi membrane]. diglyceride (1-16:0, 2-18:1) transport, ER membrane-Golgi membrane, no gene assigned.
- diglyceride (1-16:0, 2-18:1) [endoplasmic reticulum membrane] -> 0.59496 diglyceride backbone [endoplasmic reticulum membrane] + 0.256429 C16:0 chain [cytoplasm] + 0.282467 C18:1 chain [cytoplasm]. diglyceride (1-16:0, 2-18:1) [endoplasmic reticulum membrane] SLIME rxn, no gene assigned. NOTES: pseudo-reaction part of the SLIMEr formalism (PR #112); units in mg/gDWh
- diglyceride (1-16:0, 2-18:1) [cytoplasm] <-> diglyceride (1-16:0, 2-18:1) [lipid particle]. diglyceride (1-16:0, 2-18:1) transport, cytoplasm-lipid particle, no gene assigned.